KBase model GCF_000404225.1: Streptomycin biosynthesis
Organism: Candidatus Methanomassiliicoccus intestinalis Issoire-Mx1
4 reactions and 1 gene.
The model file names no subsystems; reactions are grouped by the subsystem or pathway that their identifiers have in BiGG, VMH, KEGG or MetaCyc, so a group may be only a fragment of its pathway.

1. dTTP:alpha-D-glucose-1-phosphate thymidylyltransferase, EC 2.7.7.24
   Glucose-1-phosphate + TTP ⇌ PPi + dTDPglucose  (cytosol)
   Genes: glmU
   KEGG R02328

2. dTDPglucose 4,6-hydro-lyase, EC 4.2.1.46
   dTDPglucose → H2O + dTDP-4-oxo-6-deoxy-D-glucose  (cytosol)
   KEGG R06513

3. dTDP-4-dehydro-6-deoxy-D-glucose 3,5-epimerase, EC 5.1.3.13
   dTDP-4-oxo-6-deoxy-D-glucose → dTDP-4-oxo-L-rhamnose  (cytosol)
   KEGG R06514

4. dTDP-6-deoxy-L-mannose:NADP+ 4-oxidoreductase, EC 1.1.1.133
   NADPH + H+ + dTDP-4-oxo-L-rhamnose → NADP + dTDP-rhamnose  (cytosol)
   KEGG R02777